Proteasomal Pup-dependent pathway in Streptomyces ipomoeae 91-03

Class: Protein degradation. Proteins placed by automatic annotation (unreviewed entries).

Other members. Genes: pafA (STRIP9103_01675, L1L6M6), pup (STRIP9103_01680, L1L723), prcA (STRIP9103_01678, L1L7D6), prcB (STRIP9103_01679, L1L7W4)
